Arginine and proline metabolism - Equus przewalskii (Przewalski's horse)
KEGG pathway epz00330
Organism: Equus przewalskii (Przewalski's horse) (Eukaryotes > Animals > Mammals > Perissodactyla)
The steps and any description are KEGG's general ones. This genome's genes are matched to them by orthology.
Class: Metabolism > Amino acid metabolism

Proline metabolism (module M00972, complete in this genome):
1. L-Ornithine <=> L-Glutamate 5-semialdehyde. L-Ornithine + 2-Oxoglutarate <=> L-Glutamate 5-semialdehyde + L-Glutamate (R00667, EC 2.6.1.13). Catalysed by ornithine--oxo-acid transaminase: OAT (103548440).
2. L-Glutamate 5-semialdehyde <=> (S)-1-Pyrroline-5-carboxylate. L-Glutamate 5-semialdehyde <=> (S)-1-Pyrroline-5-carboxylate + H2O (R03314). Non-enzymatic.
3. (S)-1-Pyrroline-5-carboxylate <=> L-Proline. L-Proline + NAD+ <=> (S)-1-Pyrroline-5-carboxylate + NADH + H+ (R01248, EC 1.5.1.2). Catalysed by pyrroline-5-carboxylate reductase: PYCR1 (103551099), PYCR3 (103561586), PYCR2 (103567687). Alternatively: L-Proline + NADP+ <=> (S)-1-Pyrroline-5-carboxylate + NADPH + H+ (R01251, EC 1.5.1.2). Catalysed by pyrroline-5-carboxylate reductase: PYCR1, PYCR3, PYCR2.
4. L-Proline => (S)-1-Pyrroline-5-carboxylate. L-Proline + Quinone <=> (S)-1-Pyrroline-5-carboxylate + Hydroquinone (R01253, EC 1.5.5.2). Catalysed by proline dehydrogenase: PRODH (103561784).

Creatine pathway (module M00047, complete in this genome):
1. L-Arginine <=> Guanidinoacetate. L-Arginine + Glycine <=> L-Ornithine + Guanidinoacetate (R00565, EC 2.1.4.1). Catalysed by glycine amidinotransferase: GATM (103554027).
2. Guanidinoacetate => Creatine. S-Adenosyl-L-methionine + Guanidinoacetate <=> S-Adenosyl-L-homocysteine + Creatine (R01883, EC 2.1.1.2). Catalysed by guanidinoacetate N-methyltransferase: GAMT (103544271).
3. Creatine => Phosphocreatine. ATP + Creatine <=> ADP + Phosphocreatine (R01881, EC 2.7.3.2). Catalysed by creatine kinase: CKMT1B (103556409), CKB (103563414), CKMT2 (103549609), CKM (103567006).
4. Phosphocreatine => Creatinine. Phosphocreatine <=> Creatinine + Orthophosphate (R07420). Non-enzymatic.

Proline biosynthesis, glutamate => proline (module M00015, complete in this genome):
1. L-Glutamate => L-Glutamyl 5-phosphate. ATP + L-Glutamate <=> ADP + L-Glutamyl 5-phosphate (R00239, EC 2.7.2.11). Catalysed by delta-1-pyrroline-5-carboxylate synthetase: ALDH18A1 (103555433).
2. L-Glutamyl 5-phosphate => L-Glutamate 5-semialdehyde. L-Glutamate 5-semialdehyde + Orthophosphate + NADP+ <=> L-Glutamyl 5-phosphate + NADPH + H+ (R03313, EC 1.2.1.41). Catalysed by delta-1-pyrroline-5-carboxylate synthetase: ALDH18A1.
3. L-Glutamate 5-semialdehyde <=> (S)-1-Pyrroline-5-carboxylate. L-Glutamate 5-semialdehyde <=> (S)-1-Pyrroline-5-carboxylate + H2O (R03314). Non-enzymatic.
4. (S)-1-Pyrroline-5-carboxylate <=> L-Proline. Reaction R01251 (PYCR1, PYCR3, PYCR2), as in step 3 of module M00972.

Polyamine biosynthesis, arginine => ornithine => putrescine (module M00134, complete in this genome):
1. L-Arginine => L-Ornithine. L-Arginine + H2O <=> L-Ornithine + Urea (R00551, EC 3.5.3.1). Catalysed by arginase: ARG1 (103541375), ARG2 (103542235).
2. L-Ornithine => Putrescine. L-Ornithine <=> Putrescine + CO2 (R00670, EC 4.1.1.17). Catalysed by ornithine decarboxylase: ODC1 (103549298).

GABA biosynthesis, eukaryotes, putrescine => GABA (module M00135, complete in this genome):
1. Putrescine => N-Acetylputrescine. Reaction R01156. No gene is listed for this step.
2. N-Acetylputrescine => N4-Acetylaminobutanal. N-Acetylputrescine + H2O + Oxygen <=> N4-Acetylaminobutanal + Ammonia + Hydrogen peroxide (R04025, EC 1.4.3.4). Catalysed by monoamine oxidase: MAOA (103540167), MAOB (103565966).
3. N4-Acetylaminobutanal => 4-Acetamidobutanoate. N4-Acetylaminobutanal + NAD+ + H2O <=> 4-Acetamidobutanoate + NADH + H+ (R05050, EC 1.2.1.3). Catalysed by aldehyde dehydrogenase (NAD+): ALDH2 (103554562), ALDH1B1 (103565364), ALDH3A2 (103540931), ALDH16A1 (103553330); aldehyde dehydrogenase family 9 member A1: ALDH9A1 (103547344); aldehyde dehydrogenase family 7 member A1: ALDH7A1 (103557440).
4. 4-Acetamidobutanoate => 4-Aminobutanoate. Reaction R01987. No gene is listed for this step.

Polyamine biosynthesis, arginine => agmatine => putrescine => spermidine (module M00133, partly present):
1. L-Arginine => Agmatine. L-Arginine <=> Agmatine + CO2 (R00566, EC 4.1.1.19). Catalysed by arginine decarboxylase: AZIN2 (103557789).
2. Agmatine => Putrescine. Agmatine + H2O <=> Putrescine + Urea (R01157, EC 3.5.3.11). Catalysed by agmatinase: AGMAT (103565015).
3. New starting compound: S-Adenosyl-L-methionine => S-Adenosylmethioninamine. S-Adenosyl-L-methionine + H+ <=> S-Adenosylmethioninamine + CO2 (R00178, EC 4.1.1.50). Catalysed by S-adenosylmethionine decarboxylase: AMD1 (103551722), 103566296.
4. S-Adenosylmethioninamine + Putrescine => Spermidine. S-Adenosylmethioninamine + Putrescine <=> 5'-Methylthioadenosine + Spermidine (R01920, EC 2.5.1.16). Catalysed by spermidine synthase: SRM (103552251).

Further reactions:
* L-Glutamate 5-semialdehyde => L-Glutamate. L-Glutamate 5-semialdehyde + NADP+ + H2O <=> L-Glutamate + NADPH + H+ (R13148, EC 1.2.1.88). Catalysed by 1-pyrroline-5-carboxylate dehydrogenase: ALDH4A1 (103567937).
* L-Arginine => N(omega)-Hydroxyarginine. L-Arginine + Oxygen + NADPH + H+ <=> N(omega)-Hydroxyarginine + NADP+ + H2O (R00558, EC 1.14.13.39). Catalysed by nitric-oxide synthase, brain: NOS1 (103547950); nitric-oxide synthase, inducible: 103567002; nitric-oxide synthase, endothelial: NOS3 (103540937).
* N(omega)-Hydroxyarginine => Nitric oxide. NADPH + 2 N(omega)-Hydroxyarginine + 2 Oxygen + H+ <=> NADP+ + 2 Nitric oxide + 2 L-Citrulline + 2 H2O (R00111, EC 1.14.13.39). Catalysed by nitric-oxide synthase, brain: NOS1; nitric-oxide synthase, inducible: 103567002; nitric-oxide synthase, endothelial: NOS3.
* 4-Guanidinobutanoate <=> 4-Aminobutanoate. 4-Guanidinobutanoate + H2O <=> 4-Aminobutanoate + Urea (R01990, EC 3.5.3.7). Catalysed by taurocyamine/4-guanidinobutanoate/3-guanidinopropanoate hydrolase: AGMAT.
* 4-Aminobutanoate => 4-Guanidinobutanoate. L-Arginine + 4-Aminobutanoate <=> L-Ornithine + 4-Guanidinobutanoate (R01989, EC 2.1.4.1). Catalysed by glycine amidinotransferase: GATM.
* 4-Aminobutanoate <=> Homocarnosine. ATP + L-Histidine + 4-Aminobutanoate <=> ADP + Orthophosphate + Homocarnosine (R01991, EC 6.3.2.11). Catalysed by carnosine synthase: CARNS1 (103560159).
* 4-Aminobutanoate => Homocarnosine. Homocarnosine + H2O <=> 4-Aminobutanoate + L-Histidine (R01992, EC 3.4.13.18, 3.4.13.20). Catalysed by beta-Ala-His dipeptidase: CNDP1 (103561746), 103544994; cytosolic nonspecific dipeptidase: CNDP2 (103561747).
* Putrescine => 4-Aminobutyraldehyde. Putrescine + Oxygen + H2O <=> 4-Aminobutyraldehyde + Ammonia + Hydrogen peroxide (R01151, EC 1.4.3.22). Catalysed by diamine oxidase: AOC1 (103544966).
* 4-Aminobutyraldehyde => 4-Aminobutanoate. 4-Aminobutyraldehyde + NADP+ + H2O <=> 4-Aminobutanoate + NADPH + H+ (R01986, EC 1.2.1.3). Catalysed by aldehyde dehydrogenase (NAD+): ALDH2, ALDH1B1, ALDH3A2, ALDH16A1; aldehyde dehydrogenase family 9 member A1: ALDH9A1; aldehyde dehydrogenase family 7 member A1: ALDH7A1.
* 4-Aminobutyraldehyde => 4-Aminobutanoate. 4-Aminobutyraldehyde + NAD+ + H2O <=> 4-Aminobutanoate + NADH + H+ (R02549, EC 1.2.1.3). Catalysed by aldehyde dehydrogenase (NAD+): ALDH2, ALDH1B1, ALDH3A2, ALDH16A1; aldehyde dehydrogenase family 9 member A1: ALDH9A1; aldehyde dehydrogenase family 7 member A1: ALDH7A1.
* Putrescine => N-Acetylputrescine. Acetyl-CoA + Putrescine <=> CoA + N-Acetylputrescine (R01154, EC 2.3.1.57). Catalysed by diamine N-acetyltransferase: SAT1 (103543769), SAT2 (103557707).
* S-Adenosylmethioninamine + Spermidine => Spermine. S-Adenosylmethioninamine + Spermidine <=> 5'-Methylthioadenosine + Spermine (R02869, EC 2.5.1.22). Catalysed by spermine synthase: SMS (103566846).
* Spermine => Spermidine. Spermine + Oxygen + H2O <=> Spermidine + 3-Aminopropanal + Hydrogen peroxide (R09076, EC 1.5.3.16). Catalysed by spermine oxidase: SMOX (103541202).
* L-Glutamate 5-semialdehyde => L-Glutamate. L-Glutamate 5-semialdehyde + NAD+ + H2O <=> L-Glutamate + NADH + H+ (R00245, EC 1.2.1.88). Catalysed by 1-pyrroline-5-carboxylate dehydrogenase: ALDH4A1.
* (S)-1-Pyrroline-5-carboxylate => L-Glutamate. (S)-1-Pyrroline-5-carboxylate + NAD+ + 2 H2O <=> L-Glutamate + NADH + H+ (R00707, EC 1.2.1.88). Catalysed by 1-pyrroline-5-carboxylate dehydrogenase: ALDH4A1.
* L-Proline => Hydroxyproline. L-Proline + 2-Oxoglutarate + Oxygen <=> Hydroxyproline + Succinate + CO2 (R01252, EC 1.14.11.2). Catalysed by prolyl 4-hydroxylase: P4HA2 (103563293), P4HA1 (103564805), P4HA3 (103564586).
* Hydroxyproline => L-1-Pyrroline-3-hydroxy-5-carboxylate. Hydroxyproline + Quinone <=> L-1-Pyrroline-3-hydroxy-5-carboxylate + Hydroquinone (R03295, EC 1.5.5.3). Catalysed by hydroxyproline dehydrogenase: PRODH2 (103566804).
* L-1-Pyrroline-3-hydroxy-5-carboxylate => Hydroxyproline. Hydroxyproline + NAD+ <=> L-1-Pyrroline-3-hydroxy-5-carboxylate + NADH + H+ (R03291, EC 1.5.1.2). Catalysed by pyrroline-5-carboxylate reductase: PYCR1, PYCR3, PYCR2.
* L-1-Pyrroline-3-hydroxy-5-carboxylate => Hydroxyproline. Hydroxyproline + NADP+ <=> L-1-Pyrroline-3-hydroxy-5-carboxylate + NADPH + H+ (R03293, EC 1.5.1.2). Catalysed by pyrroline-5-carboxylate reductase: PYCR1, PYCR3, PYCR2.
* L-4-Hydroxyglutamate semialdehyde => L-erythro-4-Hydroxyglutamate. L-erythro-4-Hydroxyglutamate + NADH + H+ <=> L-4-Hydroxyglutamate semialdehyde + NAD+ + H2O (R05051, EC 1.2.1.88). Catalysed by 1-pyrroline-5-carboxylate dehydrogenase: ALDH4A1.
* L-erythro-4-Hydroxyglutamate => (4R)-4-Hydroxy-2-oxoglutarate. L-erythro-4-Hydroxyglutamate + 2-Oxoglutarate <=> (4R)-4-Hydroxy-2-oxoglutarate + L-Glutamate (R05052, EC 2.6.1.1). Catalysed by aspartate aminotransferase, cytoplasmic: GOT1 (103557881), GOT1L1 (103567292); aspartate aminotransferase, mitochondrial: GOT2 (103548356).
* (4R)-4-Hydroxy-2-oxoglutarate => Glyoxylate + Pyruvate. (4R)-4-Hydroxy-2-oxoglutarate <=> Pyruvate + Glyoxylate (R00471, EC 4.1.3.16). Catalysed by 4-hydroxy-2-oxoglutarate aldolase: HOGA1 (103558701).
* L-1-Pyrroline-3-hydroxy-5-carboxylate => L-erythro-4-Hydroxyglutamate. L-1-Pyrroline-3-hydroxy-5-carboxylate + NAD+ + 2 H2O <=> L-erythro-4-Hydroxyglutamate + NADH + H+ (R04444, EC 1.2.1.88). Catalysed by 1-pyrroline-5-carboxylate dehydrogenase: ALDH4A1.
* L-1-Pyrroline-3-hydroxy-5-carboxylate => L-erythro-4-Hydroxyglutamate. L-1-Pyrroline-3-hydroxy-5-carboxylate + NADP+ + 2 H2O <=> L-erythro-4-Hydroxyglutamate + NADPH + H+ (R04445, EC 1.2.1.88). Catalysed by 1-pyrroline-5-carboxylate dehydrogenase: ALDH4A1.
* D-Proline => 1-Pyrroline-2-carboxylate. D-Proline + Oxygen <=> 1-Pyrroline-2-carboxylate + Hydrogen peroxide (R02894, EC 1.4.3.3). Catalysed by D-amino-acid oxidase: DAO (103551429).
* Peptide => L-Proline. Peptide + H2O <=> L-Proline + Peptide (R00135, EC 3.4.11.5). Catalysed by cytosol aminopeptidase: LAP3 (103541230).
* trans-3-Hydroxy-L-proline => 1-Pyrroline-2-carboxylate. trans-3-Hydroxy-L-proline <=> 1-Pyrroline-2-carboxylate + H2O (R04374, EC 4.2.1.77). Catalysed by trans-L-3-hydroxyproline dehydratase: L3HYPDH (103560585).

Modules complete in this genome:
* Polyamine biosynthesis, arginine => ornithine => putrescine (M00134)
* GABA biosynthesis, eukaryotes, putrescine => GABA (M00135)
* Creatine pathway (M00047)
* Proline biosynthesis, glutamate => proline (M00015)
* Proline degradation, proline => glutamate (M00970)
* Proline metabolism (M00972)
